One subsystem of AGORA2 Enterococcus durans IPLA 655, a genome-scale metabolic model of Enterococcus durans IPLA 655, version 2.01: 23 reactions and 31 genes.

1. 2-dehydro-3-deoxy-D-pentonate aldolase
   2-Dehydro-3-deoxy-L-pentonate <=> glycolaldehyde + Pyruvate  (cytosol)
   Genes: WP_005876205.1

2. 2-Dehydro-3-deoxy-D-fuconate glycolaldehyde
   2-Dehydro-3-deoxy-D-fuconate <=> (R)-lactaldehyde + Pyruvate  (cytosol)
   Genes: WP_005876205.1

3. Lacaldehyde reductase (R-propane-1,2-diol forming), NADPH, EC 1.1.1.21
   H+ + (R)-lactaldehyde + NADPH <=> (R)-propane-1,2-diol + NADP+  (cytosol)
   Genes: WP_005880189.1

4. arabinose-5-phosphate isomerase, EC 5.3.1.13
   D-ribulose 5-phosphate(2-) <=> D-Arabinose 5-phosphate  (cytosol)
   Genes: H318_RS18575 or H318_RS17120

5. D-Arabinonate hydro-lyase
   D-Arabinonate <=> 2-Dehydro-3-deoxy-D-xylonate + H2O  (cytosol)
   Genes: CJZ72_RS03680 [WP_005877895.1]

6. L-Arabitol:NAD+ 1-oxidoreductase
   L-arabinitol + NAD+ <=> L-arabinose + H+ + NADH  (cytosol)
   Genes: WP_005880189.1

7. L-arabinitol:NADP oxidoreductase, EC 1.1.1.21
   L-arabinitol + NADP+ <=> L-arabinose + H+ + NADPH  (cytosol)
   Genes: H318_RS24360 or WP_005880189.1

8. L-arabinose isomerase, EC 5.3.1.4
   L-arabinose <=> L-Ribulose  (cytosol)
   Genes: WP_005879302.1 or H318_RS26100 or H318_RS20615

9. altronate hydrolase, EC 4.2.1.7
   D-Altronate => 2-Dehydro-3-deoxy-D-gluconate + H2O  (cytosol)
   Genes: CJZ72_RS06895 [WP_005876090.1]

10. 2-dehydro-3-deoxygluconokinase, EC 2.7.1.178, 2.7.1.45
   2-Dehydro-3-deoxy-D-gluconate + ATP => 2-Dehydro-3-deoxy-D-gluconate 6-phosphate + ADP + H+  (cytosol)
   Genes: (H318_RS22590 or WP_005875391.1 or H318_RS17115) or H318_RS24045

11. 2-deoxy-D-gluconate 3-dehydrogenase
   2-Dehydro-3-deoxy-D-gluconate + NAD+ <=> 2,5-Diketo-3-deoxy-D-gluconate + H+ + NADH  (cytosol)
   Genes: H318_RS22600 or H318_RS17125

12. 2-deoxy-D-gluconate 3-dehydrogenase
   2-Deoxy-D-gluconate + NAD+ <=> 3-Dehydro-2-deoxy-D-gluconate + H+ + NADH  (cytosol)
   Genes: H318_RS22600 or H318_RS17125

13. D ribose aldose ketose isomerase
   D-ribose <=> D-ribulose  (cytosol)
   Genes: H318_RS28670

14. GDP-L-galactose phosphorylase
   phosphate + GDP-L-galactose <=> D-galactopyranose 1-phosphate + GDP + H+  (cytosol)
   Genes: WP_005878551.1

15. D-Gluconate:NAD+ 5-oxidoreductase
   D-gluconate + NAD+ <=> 5-Dehydro-D-gluconate + H+ + NADH  (cytosol)
   Genes: CJZ72_RS06190 [WP_005875395.1] or CJZ72_RS03745 [WP_005877919.1]

16. D-Galactono-1,4-lactone hydroxyacylhydrolase
   gamma-D-Galactonolactone + H2O <=> D-Galactonate + H+  (cytosol)
   Genes: WP_005875173.1

17. ATP:D-galacturonate 1-phosphotransferase
   ATP + D-Galacturonate <=> ADP + D-Galacturonate 1-phosphate  (cytosol)
   Genes: udk [WP_005875342.1]

18. glucuronate isomerase (D-glucuronate), EC 5.3.1.12
   D-glucuronate <=> D-Fructuronate  (cytosol)
   Genes: WP_005876092.1 or H318_RS18830

19. glucuronate isomerase (D-galacturonate), EC 5.3.1.12
   D-Galacturonate <=> D-Tagaturonate  (cytosol)
   Genes: H318_RS18830 or WP_005876092.1

20. L-ribulose-5-phosphate 3-epimerase, EC 5.1.3.22, 5.-.-.-
   L-Ribulose 5-phosphate <=> L-Xylulose 5-phosphate  (cytosol)
   Genes: 1288492.4.79_38.peg

21. L-ribulose-phosphate 4-epimerase, EC 5.1.3.4
   L-Ribulose 5-phosphate <=> D-xylulose 5-phosphate(2-)  (cytosol)
   Genes: H318_RS23555 or WP_005878342.1

22. UDP galactose:undecaprenyl-phosphate galactose phosphotransferase
   Undecaprenyl phosphate + UDP-D-galactose(2-) <=> alpha-D-Galactosyl-diphosphoundecaprenol + UMP  (cytosol)
   Genes: WP_005880962.1 or H318_RS29620

23. xylose isomerase, EC 5.3.1.5
   aldehydo-D-xylose <=> D-xylulose  (cytosol)
   Genes: WP_005876876.1 or H318_RS20385

Genes: WP_005876205.1, H318_RS18575, H318_RS17120, CJZ72_RS03680, WP_005880189.1, H318_RS24360, CJZ72_RS06895, WP_005879302.1, H318_RS26100, H318_RS20615, H318_RS22590, WP_005875391.1, H318_RS17115, H318_RS24045, H318_RS22600, H318_RS17125, H318_RS28670, WP_005878551.1, CJZ72_RS06190, CJZ72_RS03745, WP_005875173.1, udk, WP_005876092.1, H318_RS18830, 1288492.4.79_38.peg, H318_RS23555, WP_005878342.1, WP_005880962.1, H318_RS29620, WP_005876876.1, H318_RS20385

Subsystem: Pentose and glucuronate interconversions